# LRP1B
Organism: Bos taurus

Ligands in cell-cell communication lists:
1. SERPINE1 (Plasminogen activator inhibitor 1): listed by ConnectomeDB2025; inferred from the human pair; PMID 12194987